Glycine, serine and threonine metabolism - Thermosphaera aggregans
KEGG pathway tag00260
Organism: Thermosphaera aggregans (Prokaryotes > Archaea > Thermoproteota > Thermosphaera)
The steps and any description are KEGG's general ones. This genome's genes are matched to them by orthology.
Class: Metabolism > Amino acid metabolism

Serine is derived from 3-phospho-D-glycerate, an intermediate of glycolysis, and glycine is derived from serine. Threonine is an essential amino acid, which animals cannot synthesize. In bacteria and plants, threonine is derived from aspartate.

Serine biosynthesis, glycerate-3P => serine (module M00020, complete in this genome):
1) 3-Phospho-D-glycerate <=> 3-Phosphonooxypyruvate. 3-Phospho-D-glycerate + NAD+ <=> 3-Phosphonooxypyruvate + NADH + H+ (R01513, EC 1.1.1.95). Catalysed by D-3-phosphoglycerate dehydrogenase / 2-oxoglutarate reductase: Tagg_1146.
2) 3-Phosphonooxypyruvate <=> O-Phospho-L-serine. O-Phospho-L-serine + 2-Oxoglutarate <=> 3-Phosphonooxypyruvate + L-Glutamate (R04173, EC 2.6.1.52). Catalysed by phosphoserine transaminase: Tagg_1145.
3) O-Phospho-L-serine => L-Serine. O-Phospho-L-serine + H2O <=> L-Serine + Orthophosphate (R00582, EC 3.1.3.3). Catalysed by phosphoserine phosphatase: Tagg_1093.

Glycine cleavage system (module M00621, complete in this genome):
1) Glycine + Lipoylprotein <=> [Protein]-S8-aminomethyldihydrolipoyllysine + CO2 (R03425, EC 1.4.4.2). Catalysed by glycine cleavage system P protein (glycine dehydrogenase) subunit 1: Tagg_0408; glycine cleavage system P protein (glycine dehydrogenase) subunit 2: Tagg_0409.
2) [Protein]-S8-aminomethyldihydrolipoyllysine + Tetrahydrofolate <=> Dihydrolipoylprotein + 5,10-Methylenetetrahydrofolate + Ammonia (R04125, EC 2.1.2.10). Catalysed by glycine cleavage system T protein (aminomethyltransferase): Tagg_0407.
3) Dihydrolipoylprotein => Lipoylprotein. Dihydrolipoylprotein + NAD+ <=> Lipoylprotein + NADH + H+ (R03815, EC 1.8.1.4). Catalysed by dihydrolipoyl dehydrogenase: Tagg_0410.
4) From the substrate of step 2: Glycine + Tetrahydrofolate => Ammonia + 5,10-Methylenetetrahydrofolate. Glycine + Tetrahydrofolate + NAD+ <=> 5,10-Methylenetetrahydrofolate + Ammonia + CO2 + NADH + H+ (R01221, EC 1.4.1.27). Catalysed by glycine cleavage system P protein (glycine dehydrogenase) subunit 1: Tagg_0408; glycine cleavage system P protein (glycine dehydrogenase) subunit 2: Tagg_0409; dihydrolipoyl dehydrogenase: Tagg_0410; glycine cleavage system T protein (aminomethyltransferase): Tagg_0407; glycine cleavage system H protein: Tagg_0405.

Further reactions:
- O-Phospho-L-homoserine => L-Threonine. O-Phospho-L-homoserine + H2O <=> L-Threonine + Orthophosphate (R01466, EC 4.2.3.1). Catalysed by threonine synthase: Tagg_0014, Tagg_0552, Tagg_1273.
- Glycine <=> L-Serine. 5,10-Methylenetetrahydrofolate + Glycine + H2O <=> Tetrahydrofolate + L-Serine (R00945, EC 2.1.2.1). Catalysed by glycine hydroxymethyltransferase: Tagg_0406.
- L-Serine + L-Homocysteine => L-Cystathionine. L-Serine + L-Homocysteine <=> L-Cystathionine + H2O (R01290, EC 4.2.1.22). Catalysed by cysteine synthase / O-phosphoserine sulfhydrylase / cystathionine beta-synthase: Tagg_1314.
- Glycine <=> L-2-Amino-3-oxobutanoic acid. Acetyl-CoA + Glycine <=> CoA + L-2-Amino-3-oxobutanoic acid (R00371, EC 2.3.1.29). Catalysed by glycine C-acetyltransferase: Tagg_1095.
- L-Serine => L-Cysteine. L-Serine + Hydrogen sulfide <=> L-Cysteine + H2O (R00891, EC 4.2.1.22). Catalysed by cysteine synthase / O-phosphoserine sulfhydrylase / cystathionine beta-synthase: Tagg_1314.
- L-Serine => L-Tryptophan. L-Serine + Indoleglycerol phosphate <=> L-Tryptophan + D-Glyceraldehyde 3-phosphate + H2O (R02722, EC 4.2.1.20). Catalysed by tryptophan synthase beta chain: Tagg_0252.
- 2-Phospho-D-glycerate <=> 3-Phospho-D-glycerate (R01518, EC 5.4.2.12). Catalysed by 2,3-bisphosphoglycerate-independent phosphoglycerate mutase: Tagg_0654.

Modules complete in this genome:
- Serine biosynthesis, glycerate-3P => serine (M00020)
- Glycine cleavage system (M00621)
